Aldosterone synthesis and secretion - Myotis brandtii (Brandt's bat)
KEGG pathway myb04925
Organism: Myotis brandtii (Brandt's bat) (Eukaryotes > Animals > Mammals > Chiroptera)
Projected from a reference pathway through KEGG orthologs, so not all of it need apply to this organism.
Class: Organismal Systems > Endocrine system

Aldosterone is a steroid hormone synthesized in and secreted from the outer layer of the adrenal cortex, the zona glomerulosa. Aldosterone plays an important role in the regulation of systemic blood pressure through the absorption of sodium and water. Angiotensin II (Ang II), potassium (K+) and adrenocorticotropin (ACTH) are the main extracellular stimuli which regulate aldosterone secretion. These physiological agonists all converge on two major intracellular signaling pathways: calcium (Ca2+) mobilization and an increase in cAMP production. The increase in cytosolic calcium levels activates calcium/calmodulin- dependent protein kinases (CaMK), and the increased cAMP levels stimulate the activity of cAMP-dependent protein kinase, or protein kinase A (PKA). The activated CaMK, and possibly PKA, activates transcription factors (NURR1 and NGF1B, CREB) to induce StAR and CYP11B2 expression, the early and late rate- limiting steps in aldosterone biosynthesis, respectively, thereby stimulating aldosterone secretion.

Interactions and regulation (reference wiring, genes placed by orthology):
- AGT activates AGTR1.
- AGTR1 activates GNAQ/GNA11.
- GNAQ/GNA11 activates PLCB3 group (PLCB3, PLCB1, PLCB4, PLCB2).
- PLCB3 group activates D-myo-Inositol 1,4,5-trisphosphate and Diacylglycerol.
- PLCB3 group indirectly inhibits KCNK3/KCNK9.
- D-myo-Inositol 1,4,5-trisphosphate activates ITPR1/ITPR2/ITPR3.
- Diacylglycerol activates PRKCA group (PRKCA, PRKCB, PRKCG, PRKCE).
- PRKCA group acts indirectly on PRKD3/PRKD1/PRKD2 (phosphorylation).
- PRKD3/PRKD1/PRKD2 activates the complex of ATF1 + CREB1 group (CREB1, ATF2, ATF4, CREB3, CREB3L1, CREB3L2, CREB3L3, CREB3L4, CREB5, ATF6B) by phosphorylation.
- Calcium cation activates CALML6 group (CALML6, CALML4, CALM2, CALM1, CALM3, CALML3, CALML5, 102256865 [CALM]).
- CALML6 group activates CAMK1 group (CAMK1, CAMK1D, CAMK1G, CAMK2D, CAMK2A, CAMK2B, CAMK2G, CAMK4).
- CAMK1 group activates the complex of ATF1 + CREB1 group by phosphorylation.
- NR4A2 induces expression of STAR.
- NR4A1 induces expression of STAR.
- CREB1 group induces expression of STAR.
- MC2R activates 102252262 [GNAS]/102255448 [GNAS].
- 102252262 [GNAS]/102255448 [GNAS] activates ADCY1 group (ADCY1, ADCY2, ADCY3, ADCY4, ADCY5, ADCY6, ADCY7, ADCY8, ADCY9).
- ADCY1 group activates 3',5'-Cyclic AMP.
- 3',5'-Cyclic AMP activates PRKACB/PRKACA.
- PRKACB/PRKACA activates the complex of ATF1 + CREB1 group by phosphorylation.
- NPPA activates NPR1.
- NPR1 activates 3',5'-Cyclic GMP.
- 3',5'-Cyclic GMP activates PDE2A.

Genes:
- HSD3B2 (106723550): hydroxy-delta-5-steroid dehydrogenase, 3 beta- and steroid delta-isomerase 2 [K00070; EC 1.1.1.145, 5.3.3.1]
- 102241006: cholesterol side-chain cleavage enzyme, mitochondrial [K00498; EC 1.14.15.6]
- 102254156: steroid 21-hydroxylase [K00513; EC 1.14.14.16]
- ATP1A3 (102242637): ATPase Na+/K+ transporting subunit alpha 3 [K01539; EC 7.2.2.13]
- ATP1A1 (102243691): ATPase Na+/K+ transporting subunit alpha 1 [K01539; EC 7.2.2.13]
- ATP1A4 (102243972): ATPase Na+/K+ transporting subunit alpha 4 [K01539; EC 7.2.2.13]
- ATP1A2 (102244267): ATPase Na+/K+ transporting subunit alpha 2 [K01539; EC 7.2.2.13]
- ATP1B4 (102243046): ATPase Na+/K+ transporting family member beta 4 [K01540]
- ATP1B3 (102244043): ATPase Na+/K+ transporting subunit beta 3 [K01540]
- ATP1B1 (102245478): ATPase Na+/K+ transporting subunit beta 1 [K01540]
- CALML6 (102240022): calmodulin like 6 [K02183]
- CALML4 (102242522): calmodulin like 4 [K02183]
- CALM2 (102244216): calmodulin 2 [K02183]
- CALM1 (102251233): calmodulin 1 [K02183]
- CALM3 (102251350): calmodulin 3 [K02183]
- CALML3 (102253504): calmodulin-like protein 3 [K02183]
- CALML5 (102253811): calmodulin like 5 [K02183]
- 102256865: calmodulin [K02183]
- PRKCA (102260557): protein kinase C alpha [K02677; EC 2.7.11.13]
- AGTR1 (102245101): angiotensin II receptor type 1 [K04166]
- MC2R (102244928): melanocortin 2 receptor [K04200]
- PRKACB (102244919): protein kinase cAMP-activated catalytic subunit beta [K04345; EC 2.7.11.11]
- PRKACA (102252927): protein kinase cAMP-activated catalytic subunit alpha [K04345; EC 2.7.11.11]
- ATF4 (102238786): activating transcription factor 4 [K04374]
- ATF2 (102241887): activating transcription factor 2 [K04450]
- NR4A1 (102245718): nuclear receptor subfamily 4 group A member 1 [K04465]
- CAMK2D (102252254): calcium/calmodulin dependent protein kinase II delta [K04515; EC 2.7.11.17]
- CAMK2A (102257317): calcium/calmodulin dependent protein kinase II alpha [K04515; EC 2.7.11.17]
- CAMK2B (102260966): calcium/calmodulin dependent protein kinase II beta [K04515; EC 2.7.11.17]
- CAMK2G (102262365): calcium/calmodulin dependent protein kinase II gamma [K04515; EC 2.7.11.17]
- 102252262: guanine nucleotide-binding protein G(s) subunit alpha isoforms short [K04632]
- 102255448: neuroendocrine secretory protein 55 [K04632]
- GNAQ (102247263): G protein subunit alpha q [K04634]
- GNA11 (102259944): G protein subunit alpha 11 [K04635]
- CACNA1C (102240225): calcium voltage-gated channel subunit alpha1 C [K04850]
- CACNA1D (102259218): calcium voltage-gated channel subunit alpha1 D [K04851]
- CACNA1F (102260789): calcium voltage-gated channel subunit alpha1 F [K04853]
- CACNA1G (102248140): calcium voltage-gated channel subunit alpha1 G [K04854]
- CACNA1H (102244636): calcium voltage-gated channel subunit alpha1 H [K04855]
- CACNA1S (102243265): calcium voltage-gated channel subunit alpha1 S [K04857]
- KCNK3 (102259834): potassium channel subfamily K member 3 [K04914]
- KCNK9 (102251063): potassium channel subfamily K member 9 [K04919]
- ITPR1 (102262150): inositol 1,4,5-trisphosphate receptor type 1 [K04958]
- ITPR2 (102256216): inositol 1,4,5-trisphosphate receptor type 2 [K04959]
- ITPR3 (102241889): inositol 1,4,5-trisphosphate receptor type 3 [K04960]
- KCNJ5 (102257785): potassium inwardly-rectifying channel subfamily J member 5 [K04999]
- ATP2B3 (102239691): ATPase plasma membrane Ca2+ transporting 3 [K05850; EC 7.2.2.10]
- 102254169: plasma membrane calcium-transporting ATPase 4 [K05850; EC 7.2.2.10]
- ATP2B1 (102257503): ATPase plasma membrane Ca2+ transporting 1 [K05850; EC 7.2.2.10]
- ATP2B4 (102259346): ATPase plasma membrane Ca2+ transporting 4 [K05850; EC 7.2.2.10]
- ATP2B2 (102259512): ATPase plasma membrane Ca2+ transporting 2 [K05850; EC 7.2.2.10]
- PLCB3 (102238655): phospholipase C beta 3 [K05858; EC 3.1.4.11]
- PLCB1 (102240650): phospholipase C beta 1 [K05858; EC 3.1.4.11]
- PLCB4 (102241255): phospholipase C beta 4 [K05858; EC 3.1.4.11]
- PLCB2 (102254054): phospholipase C beta 2 [K05858; EC 3.1.4.11]
- CAMK4 (102254489): calcium/calmodulin dependent protein kinase IV [K05869; EC 2.7.11.17]
- CREB1 (102246867): cAMP responsive element binding protein 1 [K05870]
- PRKD3 (102243918): protein kinase D3 [K06070; EC 2.7.11.13]
- PRKD1 (102248862): protein kinase D1 [K06070; EC 2.7.11.13]
- PRKD2 (102251952): protein kinase D2 [K06070; EC 2.7.11.13]
- LIPE (102247234): lipase E, hormone sensitive type [K07188; EC 3.1.1.79]
- ADCY1 (102257679): adenylate cyclase 1 [K08041; EC 4.6.1.1]
- ADCY2 (102260356): adenylate cyclase 2 [K08042; EC 4.6.1.1]
- ADCY3 (102261014): adenylate cyclase 3 [K08043; EC 4.6.1.1]
- ADCY4 (102247996): adenylate cyclase 4 [K08044; EC 4.6.1.1]
- ADCY5 (102257731): adenylate cyclase 5 [K08045; EC 4.6.1.1]
- ADCY6 (102248773): adenylate cyclase 6 [K08046; EC 4.6.1.1]
- ADCY7 (102253549): adenylate cyclase 7 [K08047; EC 4.6.1.1]
- ADCY8 (102249345): adenylate cyclase 8 [K08048; EC 4.6.1.1]
- ADCY9 (102248953): adenylate cyclase 9 [K08049; EC 4.6.1.1]
- NR4A2 (102239345): nuclear receptor subfamily 4 group A member 2 [K08558]
- CAMK1 (102242762): calcium/calmodulin dependent protein kinase I [K08794; EC 2.7.11.17]
- CAMK1D (102244367): calcium/calmodulin dependent protein kinase ID [K08794; EC 2.7.11.17]
- CAMK1G (102257861): calcium/calmodulin dependent protein kinase IG [K08794; EC 2.7.11.17]
- CREB5 (102240701): cAMP responsive element binding protein 5 [K09047]
- CREB3 (102241829): cAMP responsive element binding protein 3 [K09048]
- CREB3L1 (102244833): cAMP responsive element binding protein 3 like 1 [K09048]
- CREB3L2 (102245296): cAMP responsive element binding protein 3 like 2 [K09048]
- CREB3L3 (102251355): cAMP responsive element binding protein 3 like 3 [K09048]
- CREB3L4 (102258024): cAMP responsive element binding protein 3 like 4 [K09048]
- ATF6B (102261840): activating transcription factor 6 beta [K09049]
- ATF1 (102254000): activating transcription factor 1 [K09053]
- AGT (102262829): angiotensinogen [K09821]
- NPR1 (102249825): natriuretic peptide receptor 1 [K12323; EC 4.6.1.2]
- NPPA (102245841): natriuretic peptide A [K12334]
- LDLR (102246709): low density lipoprotein receptor [K12473]
- DAGLB (102242698): diacylglycerol lipase beta [K13806; EC 3.1.1.116]
- DAGLA (102261002): diacylglycerol lipase alpha [K13806; EC 3.1.1.116]
- SCARB1 (102245816): scavenger receptor class B member 1 [K13885]
- ORAI1 (102253522): ORAI calcium release-activated calcium modulator 1 [K16056]
- STAR (102250960): steroidogenic acute regulatory protein, mitochondrial [K16931]
- PRKCE (102263707): protein kinase C epsilon [K18050; EC 2.7.11.13]
- PDE2A (102247834): phosphodiesterase 2A [K18283; EC 3.1.4.17]
- PRKCB (102243136): protein kinase C beta [K19662; EC 2.7.11.13]
- PRKCG (102249897): protein kinase C gamma [K19663; EC 2.7.11.13]
